# Putrescine Degradation II (SMP0479359)

Organism: Tatumella ptyseos ATCC 33301
Category: Metabolite Pathway / Metabolic
Propagated by homology from SMP0002067

## Description
This pathway demonstrates the degradation of extracellular putrescine in E.coli. Putrescine is imported by putrescine transporter (encoded by puuP gene). Putrescine is γ-glutamylated by activation of ATP which generates γ-glutamyl-putrescine, phosphate, and ADP. γ-glutamyl-putrescine is oxidized by gamma-glutamylputrescine oxidoreductase to form γ-glutamyl-γ-butyraldehyde, also produce ammonium and water. Gamma-glutamyl-gamma-aminobutyraldehyde dehydrogenase dehydrogenates γ-glutamyl-γ-butyraldehyde to γ-glutamyl-γ-aminobutyrate, which is then dehydrogenated into γ-Aminobutyric acid and L-Glutamic acid by γ-glutamyl-γ-aminobutyrate hydrolase.

## Proteins
Transporter; Spermidine/putrescine transport system permease protein potC; Fructose-bisphosphate aldolase; Glutamine synthetase; CTP synthase; ALDEHYDE DEHYDROGENASE

## Genes in the diagram
GTPT_0879, GTPT_2582, GTPT_2583, fbaA, glnA, GTPT_2289, pyrG, GTPT_1879

## Compounds and other labels in the diagram
Adenosine diphosphate; Adenosine triphosphate; Ammonium; Hydrogen Ion; Hydrogen peroxide; L-Glutamic acid; NADP; NADPH; Oxygen; Phosphate; Putrescine; Water; γ-Aminobutyric acid; γ-glutamyl-L-putrescine; γ-glutamyl-γ-aminobutyrate; γ-Glutamyl-γ-butyraldehyde